Organism: Komagataella phaffii GS115. Proteins placed by automatic annotation (unreviewed entries).

Member: tRNA(Phe) (4-demethylwyosine(37)-C(7)) aminocarboxypropyltransferase (EC 2.5.1.114). Genes: PAS_chr2-2_0212 (C4R2I1)
  4-demethylwyosine(37) in tRNA(Phe) + S-adenosyl-L-methionine = 4-demethyl-7-[(3S)-3-amino-3-carboxypropyl]wyosine(37) in tRNA(Phe) + S-methyl-5'-thioadenosine + H(+) [RHEA:36355]
Member: tRNA(Phe) {7-[3-amino-3-(methoxycarbonyl)propyl]wyosine(37)-N}-methoxycarbonyltransferase (EC 2.3.1.231); tRNA(Phe) [7-(3-amino-3-carboxypropyl)wyosine(37)-O]-methyltransferase (EC 2.1.1.290). Genes: PAS_chr1-4_0457 (C4QYI6)
  7-[(3S)-(3-amino-3-methoxycarbonyl)propyl]wyosine(37) in tRNA(Phe) + S-adenosyl-L-methionine + CO2 = wybutosine(37) in tRNA(Phe) + S-adenosyl-L-homocysteine + 2 H(+) [RHEA:37119]
  7-[(3S)-3-amino-3-carboxypropyl]wyosine(37) in tRNA(Phe) + S-adenosyl-L-methionine = 7-[(3S)-(3-amino-3-methoxycarbonyl)propyl]wyosine(37) in tRNA(Phe) + S-adenosyl-L-homocysteine [RHEA:36903]

Pathway: wybutosine-tRNA(Phe) biosynthesis (trna modification) in Komagataella phaffii GS115.
